Organism: Zostera marina
Source: MapMan bin assignment (PLAZA 5.0)

Genes assigned to this bin (1):
- Zosma01g07790

MapMan bin: DNA damage response > homologous recombination repair (HR) > BRCC DNA-damage response complex > component BRCC36
Identifier: 14.3.2.2
Parent bin: DNA damage response > homologous recombination repair (HR) > BRCC DNA-damage response complex
